Transport, extracellular in Frankia alni ACN14a ACN14A
Subsystem of EMBL GEMs Frankia alni ACN14a ACN14A, a genome-scale metabolic model of Frankia alni ACN14a ACN14A. It holds 26 reactions and 10 genes.
The model file names no subsystems; reactions are grouped by the subsystem or pathway that their identifiers have in BiGG, VMH, KEGG or MetaCyc, so a group may be only a fragment of its pathway.

reaction | equation | compartment | EC | gene rule | PMID
Acetoacetate transport via proton symport | Acetoacetate [extracellular space] + H+ [extracellular space] ⇌ Acetoacetate [cytosol] + H+ [cytosol] | several | - | - | -
Acetaldehyde reversible transport | Acetaldehyde [extracellular space] ⇌ Acetaldehyde [cytosol] | several | - | none (spontaneous) | -
D arabinose reversible transport | D Arabinose [extracellular space] ⇌ D Arabinose [cytosol] | several | - | - | -
ARGtiDF | L-Arginine [extracellular space] ⇌ L-Arginine [cytosol] | several | - | WP_041940618.1 | -
Aspartate transport via proton symport (2 H) | L-Aspartate [extracellular space] + 2 H+ [extracellular space] → L-Aspartate [cytosol] + 2 H+ [cytosol] | several | - | WP_050997022.1 | -
Butyrate transport via proton symport, reversible | Butyrate (n-C4:0) [extracellular space] + H+ [extracellular space] ⇌ Butyrate (n-C4:0) [cytosol] + H+ [cytosol] | several | - | - | -
Benzoate transport (diffusion) | Benzoate [extracellular space] ⇌ Benzoate [cytosol] | several | - | none (spontaneous) | -
CAATPS | ATP [cytosol] + 2 Calcium [cytosol] + H2O [cytosol] → ADP [cytosol] + Phosphate [cytosol] + 2 Calcium [extracellular space] + H+ [extracellular space] | several | - | WP_011605440.1 | -
Choline transport via proton symport | Choline [extracellular space] + H+ [extracellular space] ⇌ Choline [cytosol] + H+ [cytosol] | several | - | - | -
CO2 transporter via diffusion | CO2 [extracellular space] ⇌ CO2 [cytosol] | several | - | none (spontaneous) | -
Deoxyribose transport via ABC system | ATP [cytosol] + H2O [cytosol] + Deoxyribose [extracellular space] → ADP [cytosol] + H+ [cytosol] + Phosphate [cytosol] + Deoxyribose [cytosol] | several | - | - | -
Fumarate transport via proton symport (2 H) | Fumarate [extracellular space] + 2 H+ [extracellular space] → Fumarate [cytosol] + 2 H+ [cytosol] | several | - | WP_050997022.1 | -
H2O transport via diffusion | H2O [extracellular space] ⇌ H2O [cytosol] | several | - | WP_041938910.1 (can also be spontaneous) | -
H2St | Hydrogen sulfide [extracellular space] ⇌ Hydrogen sulfide [cytosol] | several | - | none (spontaneous) | -
Potassium reversible transport  via proton symport | H+ [extracellular space] + Potassium [extracellular space] → H+ [cytosol] + Potassium [cytosol] | several | - | WP_011607021.1 | -
LYStiDF | L-Lysine [extracellular space] ⇌ L-Lysine [cytosol] | several | - | WP_041940618.1 | -
Malate transport via proton symport (2 H) | 2 H+ [extracellular space] + L-Malate [extracellular space] → 2 H+ [cytosol] + L-Malate [cytosol] | several | - | WP_050997022.1 | -
Melibiose transport in via symport | H+ [extracellular space] + Melibiose [extracellular space] → H+ [cytosol] + Melibiose [cytosol] | several | - | - | -
Sodium proton antiporter  HNA is 11 | Sodium [cytosol] + H+ [extracellular space] → H+ [cytosol] + Sodium [extracellular space] | several | - | WP_011606491.1 or WP_041940841.1 or WP_050997439.1 | -
Ammonia reversible transport | Ammonium [extracellular space] ⇌ Ammonium [cytosol] | several | - | WP_041938807.1 (can also be spontaneous) | -
NO transport (diffusion) | Nitric oxide [extracellular space] ⇌ Nitric oxide [cytosol] | several | - | - | -
O2 transport  diffusion | O2 [extracellular space] ⇌ O2 [cytosol] | several | - | none (spontaneous) | -
Ornithine transport via diffusion | Ornithine [extracellular space] ⇌ Ornithine [cytosol] | several | - | WP_041940618.1 | -
L proline reversible transport via proton symport | H+ [extracellular space] + L-Proline [extracellular space] ⇌ H+ [cytosol] + L-Proline [cytosol] | several | - | WP_011605930.1 | -
Succinate transport via proton symport (2 H) | 2 H+ [extracellular space] + Succinate [extracellular space] → 2 H+ [cytosol] + Succinate [cytosol] | several | - | WP_050997022.1 | -
Xanthosine transport in via proton symport | H+ [extracellular space] + Xanthosine [extracellular space] ⇌ H+ [cytosol] + Xanthosine [cytosol] | several | - | - | -

Genes: WP_041940618.1, WP_050997022.1, WP_011605440.1, WP_041938910.1, WP_011607021.1, WP_011606491.1, WP_041940841.1, WP_050997439.1, WP_041938807.1, WP_011605930.1